Pathway: Two-component system - Bacillus haikouensis
KEGG pathway bhai02020
Organism: Bacillus haikouensis (Prokaryotes > Bacteria > Bacilli > Bacillus)
Projected from a reference pathway through KEGG orthologs, so not all of it need apply to this organism.
Class: Environmental Information Processing > Signal transduction

Two-component signal transduction systems enable bacteria to sense, respond, and adapt to changes in their environment or in their intracellular state. Each two-component system consists of a sensor protein-histidine kinase (HK) and a response regulator (RR). In the prototypical two-component pathway, the sensor HK phosphorylates its own conserved His residue in response to a signal(s) in the environment. Subsequently, the phosphoryl group of HK is transferred onto a specific Asp residue on the RR. The activated RR can then effect changes in cellular physiology, often by regulating gene expression. Two-component pathways thus often enable cells to sense and respond to stimuli by inducing changes in transcription.

Interactions and regulation (reference wiring, genes placed by orthology):
Key: -> activation, -| inhibition, => induced expression, =| repressed expression, --- binding, -+- dissociation, ..> indirect effect, -/- lost interaction, ... state change.
Orthophosphate is linked to KJK41_16730 [phoR] (relation type not given)
KJK41_16730 [phoR] -> KJK41_16735 [phoB1] (phosphorylation)
KJK41_16735 [phoB1] => KJK41_18405 [ALP]/KJK41_20615 [ALP]; KJK41_03920 [phoD]
KJK41_20440 [degS] -> KJK41_20435 [degU] (phosphorylation)
Bacitracin/Ramoplanin A2/Vancomycin is linked to KJK41_02590 [liaS]/KJK41_07175 [liaS] (relation type not given)
KJK41_02590 [liaS]/KJK41_07175 [liaS] -> KJK41_02595 [liaR]/KJK41_07180 [liaR] (phosphorylation)
KJK41_02595 [liaR]/KJK41_07180 [liaR] => KJK41_02575 [liaI]; KJK41_01080 [liaG]; KJK41_02590 [liaS]/KJK41_07175 [liaS]; KJK41_02595 [liaR]/KJK41_07180 [liaR]
KJK41_11320 [desK] -> KJK41_11315 [desR] (phosphorylation)
KJK41_11315 [desR] => KJK41_05330 [FAD6]
Oxygen is linked to KJK41_14535 [resE] (relation type not given)
KJK41_14535 [resE] -> KJK41_14540 [resD] (phosphorylation)
KJK41_14540 [resD] => KJK41_18705 [COX15]/KJK41_08535 [COX15]
walK -> KJK41_21800 [vicR] (phosphorylation)
KJK41_07470 [glnB] -> KJK41_02425 [glnL]
Nitrogen is linked to KJK41_02425 [glnL] (relation type not given)
Bacitracin is linked to KJK41_05600 [bceS] (relation type not given)
KJK41_05600 [bceS] -> KJK41_05595 [bceR] (phosphorylation)
KJK41_05595 [bceR] => KJK41_05610 [bceB]
the complex of KJK41_09325 [cheA] + KJK41_13765 [mcp] group (KJK41_13765 [mcp], KJK41_20860 [mcp], KJK41_21880 [mcp], KJK41_02880 [mcp]) + KJK41_09330 [cheW]/KJK41_14820 [cheW] -> KJK41_09275 [cheY]/KJK41_09990 [cheY]; KJK41_09320 [cheB]; KJK41_08250 [cheV] (phosphorylation)
KJK41_09320 [cheB] -| KJK41_13765 [mcp] group (demethylation)
KJK41_14295 [cheR] -> KJK41_13765 [mcp] group (methylation)
KJK41_13260 [arlS] -> KJK41_13265 [arlR] (phosphorylation)
KJK41_10255 [kinB] group (KJK41_10255 [kinB], KJK41_12330 [kinB], KJK41_04445 [kinB], KJK41_04565 [kinB], KJK41_05930 [kinB]) -> KJK41_20940 [spo0F] (phosphorylation)
KJK41_20940 [spo0F] -> KJK41_16170 [spo0B] (phosphorylation)
KJK41_16170 [spo0B] -> spo0A (phosphorylation)
KJK41_10010 [kinC] -> spo0A; KJK41_20940 [spo0F] (phosphorylation)
KJK41_08070 [kinE] -> KJK41_20940 [spo0F]; spo0A (phosphorylation)
Magnesium cation/Citrate is linked to KJK41_06045 [citS] (relation type not given)
KJK41_06045 [citS] -> KJK41_06050 [citT] (phosphorylation)
(S)-Malate is linked to dcuS (relation type not given)
dcuS -> KJK41_11425 [malR]
KJK41_11425 [malR] => KJK41_16795 [ME2]; KJK41_11420 [maeN]
KJK41_02950 [lytS] -> KJK41_02955 [lytT] (phosphorylation)
KJK41_05375 [natK] -> KJK41_05380 [natR] (phosphorylation)
KJK41_05380 [natR] => the complex of KJK41_05385 [natA] + KJK41_05390 [natB]
KJK41_04175 [yesM]/KJK41_06560 [yesM] -> KJK41_04180 [yesN]/KJK41_06565 [yesN] (phosphorylation)
flgM -| KJK41_09345 [fliA]

Genes:
KJK41_16730: cell wall metabolism sensor histidine kinase WalK [K07636; EC 2.7.13.3]
KJK41_16735: response regulator transcription factor [K07658]
KJK41_18405: alkaline phosphatase [K01077; EC 3.1.3.1]
KJK41_20615: alkaline phosphatase [K01077; EC 3.1.3.1]
KJK41_03920: alkaline phosphatase D family protein [K01113; EC 3.1.3.1]
KJK41_15335: phosphate ABC transporter substrate-binding protein [K02040]
KJK41_12065: trypsin-like peptidase domain-containing protein [K04771; EC 3.4.21.107]
KJK41_19355: flagellin [K02406]
KJK41_09345: FliA/WhiG family RNA polymerase sigma factor [K02405]
motP (KJK41_17025): flagellar motor protein MotP [K02556]
motA (KJK41_02885): flagellar motor stator protein MotA [K02556]
KJK41_06065: tripartite tricarboxylate transporter permease [K07793]
KJK41_06060: tripartite tricarboxylate transporter TctB family protein [K07794]
KJK41_14535: cell wall metabolism sensor histidine kinase WalK [K07651; EC 2.7.13.3]
KJK41_14540: response regulator transcription factor [K07775]
KJK41_18705: COX15/CtaA family protein [K02259; EC 1.17.99.9]
KJK41_08535: heme A synthase [K02259; EC 1.17.99.9]
walK (KJK41_21795): cell wall metabolism sensor histidine kinase WalK [K07652; EC 2.7.13.3]
KJK41_21800: response regulator transcription factor [K07668]
dnaA (KJK41_00005): chromosomal replication initiator protein DnaA [K02313]
KJK41_05600: sensor histidine kinase [K11629; EC 2.7.13.3]
KJK41_05595: response regulator transcription factor [K11630]
KJK41_05610: ABC transporter permease [K11632]
KJK41_13685: M15 family metallopeptidase [K07260; EC 3.4.17.14]
KJK41_02715: VanW family protein [K18346]
KJK41_13260: HAMP domain-containing histidine kinase [K18940; EC 2.7.13.3]
KJK41_13265: response regulator transcription factor [K18941]
KJK41_10255: ATP-binding protein [K07697; EC 2.7.13.3]
KJK41_12330: HAMP domain-containing histidine kinase [K07697; EC 2.7.13.3]
KJK41_04445: hypothetical protein [K07697; EC 2.7.13.3]
KJK41_04565: hypothetical protein [K07697; EC 2.7.13.3]
KJK41_05930: hypothetical protein [K07697; EC 2.7.13.3]
KJK41_17885: kinase-associated lipoprotein B [K06347]
KJK41_10010: PAS domain S-box protein [K07698; EC 2.7.13.3]
KJK41_08070: PAS domain S-box protein [K13533; EC 2.7.13.3]
KJK41_20940: response regulator [K02490]
KJK41_16170: Spo0B domain-containing protein [K06375; EC 2.7.-.-]
spo0A (KJK41_14945): sporulation transcription factor Spo0A [K07699]
KJK41_06045: sensor histidine kinase [K11637; EC 2.7.13.3]
KJK41_06050: response regulator [K11638]
dcuS (KJK41_11430): DcuS/MalK family sensor histidine kinase [K11614; EC 2.7.13.3]
KJK41_11425: response regulator [K11615]
KJK41_16795: NAD-dependent malic enzyme [K00027; EC 1.1.1.38]
KJK41_11420: 2-hydroxycarboxylate transporter family protein [K11616]
KJK41_02950: sensor histidine kinase [K07704; EC 2.7.13.3]
KJK41_02955: LytTR family DNA-binding domain-containing protein [K07705]
KJK41_05375: GHKL domain-containing protein [K11640; EC 2.7.13.3]
KJK41_05380: LytTR family DNA-binding domain-containing protein [K11641]
KJK41_05385: ATP-binding cassette domain-containing protein [K09697; EC 7.2.2.4]
KJK41_05390: ABC transporter permease subunit [K09696]
csrA (KJK41_19360): carbon storage regulator CsrA [K03563]
KJK41_20440: histidine kinase [K07777; EC 2.7.13.3]
KJK41_20435: response regulator transcription factor [K07692]
KJK41_11320: sensor histidine kinase [K07778; EC 2.7.13.3]
KJK41_11315: response regulator transcription factor [K07693]
KJK41_05330: fatty acid desaturase [K10255; EC 1.14.19.23, 1.14.19.45]
KJK41_02590: sensor histidine kinase [K11617; EC 2.7.13.3]
KJK41_07175: HAMP domain-containing sensor histidine kinase [K11617; EC 2.7.13.3]
KJK41_02595: response regulator transcription factor [K11618]
KJK41_07180: response regulator transcription factor [K11618]
KJK41_02575: flagellar basal body rod protein [K11619]
KJK41_01080: DUF4097 family beta strand repeat protein [K11621]
KJK41_02585: cell wall-active antibiotics response protein [K11622]
KJK41_01565: CpaF family protein [K02283; EC 7.4.2.8]
KJK41_01570: type II secretion system F family protein [K12510]
KJK41_07470: P-II family nitrogen regulator [K04751]
KJK41_02425: PAS domain S-box protein [K07708; EC 2.7.13.3]
glnA (KJK41_09925): type I glutamate--ammonia ligase [K01915; EC 6.3.1.2]
KJK41_13755: CoA transferase subunit A [K01034; EC 2.8.3.8, 2.8.3.9]
KJK41_13750: 3-oxoacid CoA-transferase subunit B [K01035; EC 2.8.3.8, 2.8.3.9]
KJK41_21255: short-chain fatty acid transporter [K02106]
KJK41_06125: TIGR00366 family protein [K02106]
KJK41_14715: acetyl-CoA C-acetyltransferase [K00626; EC 2.3.1.9]
KJK41_20990: acetyl-CoA C-acetyltransferase [K00626; EC 2.3.1.9]
KJK41_07365: thiolase family protein [K00626; EC 2.3.1.9]
rpoN (KJK41_18860): RNA polymerase factor sigma-54 [K03092]
KJK41_14295: protein-glutamate O-methyltransferase CheR [K00575; EC 2.1.1.80]
KJK41_13765: methyl-accepting chemotaxis protein [K03406]
KJK41_20860: methyl-accepting chemotaxis protein [K03406]
KJK41_21880: methyl-accepting chemotaxis protein [K03406]
KJK41_02880: hypothetical protein [K03406]
KJK41_09330: chemotaxis protein CheW [K03408]
KJK41_14820: chemotaxis protein CheW [K03408]
KJK41_09325: chemotaxis protein CheA [K03407; EC 2.7.13.3]
KJK41_09275: response regulator [K03413]
KJK41_09990: response regulator [K03413]
KJK41_09320: chemotaxis response regulator protein-glutamate methylesterase [K03412; EC 3.1.1.61, 3.5.1.44]
KJK41_08250: chemotaxis protein [K03415]
glsA (KJK41_10680): glutaminase A [K01425; EC 3.5.1.2]
glsA (KJK41_08510): glutaminase A [K01425; EC 3.5.1.2]
KJK41_04175: histidine kinase [K07718; EC 2.7.13.3]
KJK41_06560: sensor histidine kinase [K07718; EC 2.7.13.3]
KJK41_04180: response regulator [K07720]
KJK41_06565: response regulator [K07720]
KJK41_17410: cytochrome ubiquinol oxidase subunit I [K00425; EC 7.1.1.7]
KJK41_08360: cytochrome ubiquinol oxidase subunit I [K00425; EC 7.1.1.7]
KJK41_17415: cytochrome d ubiquinol oxidase subunit II [K00426; EC 7.1.1.7]
KJK41_08365: cytochrome d ubiquinol oxidase subunit II [K00426; EC 7.1.1.7]
wecB (KJK41_09700): UDP-N-acetylglucosamine 2-epimerase (non-hydrolyzing) [K01791; EC 5.1.3.14]
wecB (KJK41_20835): UDP-N-acetylglucosamine 2-epimerase (non-hydrolyzing) [K01791; EC 5.1.3.14]
flgM (KJK41_19390): flagellar biosynthesis anti-sigma factor FlgM [K02398]
